# GRMZM2G162840 targets

Organism: Zea mays
Source: PlantRegMap
Method: promoter motif matches that lie in conserved elements or pass the FunTFBS conservation filter

Targets with a functional binding site (FunTFBS) (22):
AC208440.3_FG003, GRMZM2G006047, GRMZM2G404025, GRMZM2G139894, GRMZM2G161800, GRMZM2G160178, GRMZM2G093753, GRMZM2G496477, AC206156.3_FG009, GRMZM2G120410, GRMZM2G521353, GRMZM2G398807, GRMZM2G084149, GRMZM2G052893, GRMZM2G150004, GRMZM2G090722, GRMZM2G025356, GRMZM2G000052, GRMZM2G040052, GRMZM2G424832, GRMZM6G404540, GRMZM2G167031

Targets with a motif in a conserved element (32):
GRMZM2G421541, GRMZM2G022244, GRMZM2G063765, GRMZM2G047762, GRMZM2G140633, GRMZM2G128902, GRMZM2G105498, GRMZM2G126177, GRMZM2G459645, GRMZM5G813002, GRMZM2G019430, GRMZM2G060727, GRMZM2G356423, GRMZM2G161768, GRMZM2G167594, GRMZM2G428184, GRMZM2G068471, GRMZM2G110279, GRMZM2G341723, GRMZM2G085427, GRMZM2G108362, GRMZM2G491632, AC234160.1_FG004, GRMZM2G079123, GRMZM2G051790,
GRMZM2G113633, GRMZM2G059634, GRMZM2G164835, GRMZM2G044752, GRMZM6G907181, GRMZM2G118917, GRMZM2G440882

Family: Trihelix
